Pathway: Ether lipid metabolism - Kluyvera cryocrescens
KEGG pathway kcy00565
Organism: Kluyvera cryocrescens (Prokaryotes > Bacteria > Enterobacteria > Kluyvera)
Projected from a reference pathway through KEGG orthologs, so not all of it need apply to this organism.
Class: Metabolism > Lipid metabolism

## Reactions
- O-1-Alk-1-enyl-2-acyl-sn-glycero-3-phosphoethanolamine => 1-(1-Alkenyl)-sn-glycero-3-phosphoethanolamine. O-1-Alk-1-enyl-2-acyl-sn-glycero-3-phosphoethanolamine + H2O <=> 1-(1-Alkenyl)-sn-glycero-3-phosphoethanolamine + Carboxylate (R07379, EC 3.1.1.4). Catalysed by phospholipase A1/A2: pldA (RIN60_21680).
- 1-Radyl-2-acyl-sn-glycero-3-phosphocholine => 1-Organyl-2-lyso-sn-glycero-3-phosphocholine. 1-Radyl-2-acyl-sn-glycero-3-phosphocholine + H2O <=> 1-Organyl-2-lyso-sn-glycero-3-phosphocholine + Carboxylate (R07387, EC 3.1.1.4). Catalysed by phospholipase A1/A2: pldA.
